Fatty acid biosynthesis in Eikenella corrodens CC92I

Class: Lipid metabolism. Proteins placed by automatic annotation (unreviewed entries).

Member: enoyl-[acyl-carrier-protein] reductase (NADH) (EC 1.3.1.9). Genes: HMPREF1177_00401 (V7IFR7)
  a 2,3-saturated acyl-[ACP] + NAD(+) = a (2E)-enoyl-[ACP] + NADH + H(+) [RHEA:10240]
Member: beta-ketoacyl-[acyl-carrier-protein] synthase III (EC 2.3.1.180). Genes: fabH (HMPREF1177_00576, V7IG18)
  malonyl-[ACP] + acetyl-CoA + H(+) = 3-oxobutanoyl-[ACP] + CO2 + CoA [RHEA:12080]
Member: 3-hydroxyacyl-[acyl-carrier-protein] dehydratase (EC 4.2.1.59); trans-2-decenoyl-[acyl-carrier-protein] isomerase (EC 5.3.3.14). Genes: fabA (HMPREF1177_01445, V7ID55)
  a (3R)-hydroxyacyl-[ACP] = a (2E)-enoyl-[ACP] + H2O [RHEA:13097]
  (3R)-hydroxydecanoyl-[ACP] = (2E)-decenoyl-[ACP] + H2O [RHEA:41860]
  (2E)-decenoyl-[ACP] = (3Z)-decenoyl-[ACP] [RHEA:23568]
Member: 3-oxoacyl-[acyl-carrier-protein] reductase (EC 1.1.1.100). Genes: HMPREF1177_00127 (V7IE29)
  a (3R)-hydroxyacyl-[ACP] + NADP(+) = a 3-oxoacyl-[ACP] + NADPH + H(+) [RHEA:17397]
Member: beta-ketoacyl-[acyl-carrier-protein] synthase I (EC 2.3.1.41); beta-ketoacyl-[acyl-carrier-protein] synthase II (EC 2.3.1.179). Genes: HMPREF1177_01927 (V7I9F8)
  a fatty acyl-[ACP] + malonyl-[ACP] + H(+) = a 3-oxoacyl-[ACP] + holo-[ACP] + CO2 [RHEA:22836]
  (9Z)-hexadecenoyl-[ACP] + malonyl-[ACP] + H(+) = 3-oxo-(11Z)-octadecenoyl-[ACP] + holo-[ACP] + CO2 [RHEA:55040]
Other members. Genes: acpP (HMPREF1177_01928, V7IC25), HMPREF1177_01517 (V7IDJ5)
